# Neuroactive ligand signaling - Puma concolor (puma)
KEGG pathway pcoo04082
Organism: Puma concolor (puma) (Eukaryotes > Animals > Mammals > Carnivora)
The steps and any description are KEGG's general ones. This genome's genes are matched to them by orthology.
Class: Environmental Information Processing > Signaling molecules and interaction

Neuroactive ligand signaling is a process where receptors and ligands on the cell membrane initiate intracellular signaling pathways. It plays a crucial role in the development of various brain disorders.

## Interactions and regulation (reference wiring, genes placed by orthology)
* Key: -> activation, -| inhibition, => induced expression, =| repressed expression, --- binding, -+- dissociation, ..> indirect effect, -/- lost interaction, ... state change.
* L-Glutamate is linked to GRM1/GRM5, GRM2 group (GRM2, GRM3, GRM4, GRM6, GRM7, GRM8), GRIN3A/GRIN2A/GRIN2B, GRIA1 group (GRIA1, GRIA2, GRIA3, GRIA4), GRIK1 group (GRIK1, GRIK2, GRIK3, GRIK4, GRIK5) and SLC1A1 group (SLC1A1, SLC1A2, SLC1A3, SLC1A6, SLC1A7) (relation type not given)
* GRM1/GRM5 -> 112868673 [GNAQ]; GNAS/112869430 [GNAS]
* 112868673 [GNAQ] -> PLCB3 group (PLCB3, PLCB2, PLCB4, PLCB1)
* PLCB3 group is linked to PRKCA/PRKCB/PRKCG via Diacylglycerol
* GNAS/112869430 [GNAS] -> ADCY1 group (ADCY1, ADCY2, ADCY3, ADCY5, ADCY6, ADCY7, ADCY8, ADCY9, ADCY4)
* ADCY1 group is linked to PRKACA/PRKACB via 3',5'-Cyclic AMP
* GRM2 group -> GNB5 group (GNB5, GNAI2, GNAI1, GNAI3, GNAO1, GNB1, GNB2, GNB3, GNG3, GNG4, GNG5, GNG7, GNG10, GNG11, GNGT1, GNGT2, GNG2, GNG12, GNG14, GNB4)
* GNB5 group -| ADCY2 group (ADCY1, ADCY2, ADCY3, ADCY5, ADCY6, ADCY7, ADCY8, ADCY9, ADCY4, GABRR3, GABRR2, GABRR1)
* Calcium cation/Sodium cation is linked to GRIN3A/GRIN2A/GRIN2B (relation type not given)
* Sodium cation is linked to GRIA1 group (relation type not given)
* L-Adrenaline/L-Noradrenaline is linked to ADRA1B/ADRA1A, ADRB2, ADRA2A/ADRA2B and SLC6A2 (relation type not given)
* ADRA1B/ADRA1A -> 112868673 [GNAQ]
* ADRA2A/ADRA2B -> GNB5 group
* GNB5 group -| ADCY1 group
* ADRB2 -> GNAS/112869430 [GNAS]
* L-Adrenaline/L-Noradrenaline is linked to SLC18A2/SLC18A1 (relation type not given)
* Sodium cation/Calcium cation is linked to GRIK1 group (relation type not given)
* L-Glutamate is linked to SLC17A8/SLC17A6 (relation type not given)
* Histamine is linked to HRH1 and HRH2 (relation type not given)
* HRH2 -> GNAS/112869430 [GNAS]
* HRH1 -> 112868673 [GNAQ]
* Histamine is linked to SLC18A2/SLC18A1 (relation type not given)
* 4-Aminobutanoate is linked to GABBR2/GABBR1, GABRR3 group (GABRR3, GABRR2, GABRR1, GABRA5, GABRA2, GABRA4, GABRA1, GABRA6, GABRA3, GABRB3, GABRB1, GABRB2, GABRD, GABRE, GABRG3, GABRG1, GABRG2, GABRP, GABRQ) and SLC6A1 group (SLC6A1, SLC6A11, SLC6A12, SLC6A13) (relation type not given)
* GABBR2/GABBR1 -> GNB5 group
* Glycine is linked to GLRA1/GLRB/GLRA3 and SLC6A5/SLC6A9 (relation type not given)
* Cl- is linked to GLRA1/GLRB/GLRA3 (relation type not given)
* 4-Aminobutanoate is linked to SLC32A1 (relation type not given)
* ATP/ADP/UTP is linked to P2RY1 group (P2RY1, P2RY4, P2RY6, P2RY11, 112849976 [P2RY2]) (relation type not given)
* P2RY1 group -> 112868673 [GNAQ]
* ATP is linked to P2RY11 (relation type not given)
* P2RY11 -> GNAS/112869430 [GNAS]
* Acetylcholine is linked to CHRM1/CHRM3/CHRM5, CHRM2/CHRM4 and CHRNA3 group (CHRNA3, CHRNA7, CHRNB4, CHRNA6) (relation type not given)
* CHRM2/CHRM4 -> GNB5 group
* CHRM1/CHRM3/CHRM5 -> 112868673 [GNAQ]
* Glycine is linked to SLC32A1 (relation type not given)
* ADP/UDP-glucose is linked to P2RY13/P2RY12/P2RY14 (relation type not given)
* P2RY13/P2RY12/P2RY14 -> GNB5 group
* ATP is linked to P2RX1 group (P2RX1, P2RX3, P2RX4, P2RX5, P2RX6) (relation type not given)
* ATP is linked to ADORA3/112857717 [ADORA1] (relation type not given)
* ADORA3/112857717 [ADORA1] -> GNAS/112869430 [GNAS]
* Adenosine is linked to ADORA2A/ADORA2B (relation type not given)
* ADORA2A/ADORA2B -> GNB5 group
* Sodium cation/Calcium cation is linked to P2RX1 group (relation type not given)
* ACHE is linked to CHAT via Choline
* CHAT is linked to SLC18A3 via Acetylcholine
* Sodium cation/Calcium cation is linked to CHRNA3 group (relation type not given)
* ATP is linked to SLC17A9 (relation type not given)
* Dopamine is linked to DRD1, DRD5 and DRD2/DRD3 (relation type not given)
* DRD1 -> 112868673 [GNAQ]
* DRD2/DRD3 -> GNB5 group
* GNB5 group -| ADCY5
* DRD5 -> GNAL/GNAS/112869430 [GNAS]
* GNAL/GNAS/112869430 [GNAS] -> ADCY5
* ADCY5 is linked to PRKACA/PRKACB via 3',5'-Cyclic AMP
* Dopamine is linked to SLC18A2/SLC18A1 (relation type not given)
* AGRP -| MC4R
* MC4R -> GNAS/112869430 [GNAS]
* PDYN -> OGFRL1 group (OGFRL1, OPRD1, OPRK1, OPRL1, OPRM1)
* OGFRL1 group -> GNB5 group
* PENK -> OGFRL1 group
* PNOC -> OGFRL1 group
* TAC1 -> TACR1
* TACR1 -> 112868673 [GNAQ]
* Serotonin is linked to HTR2A/HTR2C/HTR2B, HTR4/HTR6/HTR7, HTR1F group (HTR1F, HTR1A, HTR1B, HTR1E, HTR1D, HTR5A), 112849564 [HTR3] and SLC6A4 (relation type not given)
* HTR1F group -> GNB5 group
* HTR4/HTR6/HTR7 -> GNAS/112869430 [GNAS]
* HTR2A/HTR2C/HTR2B -> 112868673 [GNAQ]
* TAC1 -> TACR2
* TACR2 -> 112868673 [GNAQ]
* TAC3 -> TACR3
* TACR3 -> 112868673 [GNAQ]
* Sodium cation is linked to 112849564 [HTR3] (relation type not given)
* Serotonin is linked to SLC18A2/SLC18A1 (relation type not given)

## Genes
* CHAT (112854528): choline O-acetyltransferase [K00623; EC 2.3.1.6]
* ACHE (112859915): acetylcholinesterase [K01049; EC 3.1.1.7]
* PRKCA (112864470): LOW QUALITY PROTEIN: protein kinase C alpha type [K02677; EC 2.7.11.13]
* CHRM1 (112852113): muscarinic acetylcholine receptor M1 [K04129]
* CHRM2 (112866732): muscarinic acetylcholine receptor M2 [K04130]
* CHRM3 (112851546): muscarinic acetylcholine receptor M3 [K04131]
* CHRM4 (112865504): muscarinic acetylcholine receptor M4 [K04132]
* CHRM5 (112856055): muscarinic acetylcholine receptor M5 [K04133]
* ADRA1A (112869901): alpha-1A adrenergic receptor [K04135]
* ADRA1B (112860507): alpha-1B adrenergic receptor [K04136]
* ADRA2A (112854290): alpha-2A adrenergic receptor [K04138]
* ADRA2B (112864278): alpha-2B adrenergic receptor [K04139]
* ADRB2 (112861314): beta-2 adrenergic receptor [K04142]
* DRD1 (112861354): D(1A) dopamine receptor [K04144]
* DRD2 (112864952): D(2) dopamine receptor isoform X1 [K04145]
* DRD3 (112849609): D(3) dopamine receptor isoform X1 [K04146]
* HRH1 (112858941): histamine H1 receptor [K04149]
* HRH2 (112861504): histamine H2 receptor [K04150]
* HTR1F (112849719): 5-hydroxytryptamine receptor 1F [K04153]
* HTR1A (112861244): 5-hydroxytryptamine receptor 1A [K04153]
* HTR1B (112862464): 5-hydroxytryptamine receptor 1B [K04153]
* HTR1E (112862553): 5-hydroxytryptamine receptor 1E [K04153]
* HTR1D (112872081): 5-hydroxytryptamine receptor 1D [K04153]
* HTR2A (112861157): 5-hydroxytryptamine receptor 2A [K04157]
* HTR2C (112870890): 5-hydroxytryptamine receptor 2C [K04157]
* HTR2B (112872150): 5-hydroxytryptamine receptor 2B [K04157]
* HTR4 (112860481): 5-hydroxytryptamine receptor 4 [K04160]
* HTR5A (112866984): 5-hydroxytryptamine receptor 5A [K04161]
* HTR6 (112848675): 5-hydroxytryptamine receptor 6 [K04162]
* HTR7 (112854627): 5-hydroxytryptamine receptor 7 [K04163]
* MC4R (112868253): melanocortin receptor 4 [K04202]
* OPRD1 (112870985): delta-type opioid receptor [K04213]
* OPRK1 (112859265): LOW QUALITY PROTEIN: kappa-type opioid receptor [K04214]
* OPRM1 (112862076): mu-type opioid receptor isoform X1 [K04215]
* OPRL1 (112868829): nociceptin receptor isoform X1 [K04216]
* TACR1 (112869113): substance-P receptor [K04222]
* TACR2 (112854635): substance-K receptor [K04223]
* TACR3 (112858370): neuromedin-K receptor [K04224]
* 112857717: adenosine receptor A1 [K04265]
* ADORA2A (112870511): adenosine receptor A2a isoform X1 [K04266]
* ADORA2B (112857131): adenosine receptor A2b [K04267]
* ADORA3 (112869637): adenosine receptor A3 [K04268]
* 112849976: LOW QUALITY PROTEIN: P2Y purinoceptor 3-like [K04269]
* P2RY1 (112850273): P2Y purinoceptor 1 [K04270]
* P2RY4 (112871142): P2Y purinoceptor 4 [K04271]
* P2RY6 (112865551): P2Y purinoceptor 6 [K04272]
* P2RY12 (112849538): P2Y purinoceptor 12 [K04298]
* P2RY14 (112849537): P2Y purinoceptor 14 [K04299]
* PRKACA (112852313): cAMP-dependent protein kinase catalytic subunit alpha [K04345; EC 2.7.11.11]
* PRKACB (112871920): cAMP-dependent protein kinase catalytic subunit beta isoform X1 [K04345; EC 2.7.11.11]
* GNG12 (112848961): guanine nucleotide-binding protein G(I)/G(S)/G(O) subunit gamma-12 [K04347]
* GNG14 (112852984): putative guanine nucleotide-binding protein G(I)/G(S)/G(O) subunit gamma-14 [K04347]
* GNAO1 (112857493): guanine nucleotide-binding protein G(o) subunit alpha [K04534]
* GNB1 (112848368): guanine nucleotide-binding protein G(I)/G(S)/G(T) subunit beta-1 [K04536]
* GNB2 (112859921): guanine nucleotide-binding protein G(I)/G(S)/G(T) subunit beta-2 [K04537]
* GNB4 (112849315): guanine nucleotide-binding protein subunit beta-4 isoform X1 [K04538]
* GNB5 (112854988): guanine nucleotide-binding protein subunit beta-5 [K04539]
* GNG3 (112852144): guanine nucleotide-binding protein G(I)/G(S)/G(O) subunit gamma-3 [K04540]
* GNG4 (112851564): guanine nucleotide-binding protein G(I)/G(S)/G(O) subunit gamma-4 [K04541]
* GNG5 (112848743): guanine nucleotide-binding protein G(I)/G(S)/G(O) subunit gamma-5 [K04542]
* GNG7 (112852664): guanine nucleotide-binding protein G(I)/G(S)/G(O) subunit gamma-7 [K04543]
* GNG10 (112869453): LOW QUALITY PROTEIN: guanine nucleotide-binding protein G(I)/G(S)/G(O) subunit gamma-10 [K04545]
* GNG11 (112866879): guanine nucleotide-binding protein G(I)/G(S)/G(O) subunit gamma-11 [K04546]
* GNGT1 (112866333): guanine nucleotide-binding protein G(T) subunit gamma-T1-like [K04548]
* GNGT2 (112854055): guanine nucleotide-binding protein G(I)/G(S)/G(O) subunit gamma-T2 [K04549]
* GRM1 (112862043): metabotropic glutamate receptor 1 isoform X1 [K04603]
* GRM5 (112865771): metabotropic glutamate receptor 5 [K04604]
* GRM2 (112852733): metabotropic glutamate receptor 2 [K04605]
* GRM3 (112866774): metabotropic glutamate receptor 3 [K04606]
* GRM4 (112862848): metabotropic glutamate receptor 4 [K04607]
* GRM6 (112860990): metabotropic glutamate receptor 6 [K04608]
* GRM7 (112858428): metabotropic glutamate receptor 7 [K04609]
* GRM8 (112866814): metabotropic glutamate receptor 8 [K04610]
* GABBR2 (112852537): gamma-aminobutyric acid type B receptor subunit 2 [K04615]
* GABBR1 (112853616): LOW QUALITY PROTEIN: gamma-aminobutyric acid type B receptor subunit 1 [K04615]
* GNAI2 (112852602): guanine nucleotide-binding protein G(i) subunit alpha-2 [K04630]
* GNAI1 (112866857): guanine nucleotide-binding protein G(i) subunit alpha-1 [K04630]
* GNAI3 (112872095): guanine nucleotide-binding protein G(k) subunit alpha [K04630]
* GNAS (112869078): guanine nucleotide-binding protein G(s) subunit alpha-like [K04632]
* 112869430: neuroendocrine secretory protein 55 [K04632]
* GNAL (112868351): guanine nucleotide-binding protein G(olf) subunit alpha [K04633]
* 112868673: guanine nucleotide-binding protein G(q) subunit alpha isoform X1 [K04634]
* CHRNA3 (112855273): neuronal acetylcholine receptor subunit alpha-3 [K04805]
* CHRNA6 (112858101): neuronal acetylcholine receptor subunit alpha-6 isoform X1 [K04808]
* CHRNA7 (112856150): LOW QUALITY PROTEIN: neuronal acetylcholine receptor subunit alpha-7 [K04809]
* CHRNB4 (112855101): neuronal acetylcholine receptor subunit beta-4 [K04815]
* 112849564: 5-hydroxytryptamine receptor 3C-like [K04819]
* SLC6A1 (112858122): sodium- and chloride-dependent GABA transporter 1 [K05034]
* SLC6A2 (112857296): solute carrier family 6 (neurotransmitter transporter, noradrenalin) member 2 [K05035]
* SLC6A4 (112852834): solute carrier family 6 (neurotransmitter transporter, serotonin) member 4 [K05037]
* SLC6A5 (112865622): solute carrier family 6 (neurotransmitter transporter, glycine) member 5/9 [K05038]
* SLC6A9 (112869049): solute carrier family 6 (neurotransmitter transporter, glycine) member 5/9 [K05038]
* SLC6A11 (112857907): sodium- and chloride-dependent GABA transporter 3 [K05044]
* SLC6A12 (112867710): sodium- and chloride-dependent betaine transporter [K05045]
* SLC6A13 (112867625): sodium- and chloride-dependent GABA transporter 2 isoform X1 [K05046]
* GABRA5 (112855891): gamma-aminobutyric acid receptor subunit alpha-5 [K05175]
* GABRA2 (112858021): gamma-aminobutyric acid receptor subunit alpha-2 isoform X1 [K05175]
* GABRA4 (112858034): gamma-aminobutyric acid receptor subunit alpha-4 isoform X1 [K05175]
* GABRA1 (112860278): gamma-aminobutyric acid receptor subunit alpha-1 [K05175]
* GABRA6 (112860281): gamma-aminobutyric acid receptor subunit alpha-6 [K05175]
* GABRA3 (112871326): gamma-aminobutyric acid receptor subunit alpha-3 [K05175]
* GABRB3 (112855888): gamma-aminobutyric acid receptor subunit beta-3 isoform X1 [K05181]
* GABRB1 (112858237): gamma-aminobutyric acid receptor subunit beta-1 isoform X1 [K05181]
* GABRB2 (112861469): gamma-aminobutyric acid receptor subunit beta-2 isoform X1 [K05181]
* GABRD (112848543): gamma-aminobutyric acid receptor subunit delta [K05184]
* GABRE (112871204): gamma-aminobutyric acid receptor subunit epsilon [K05185]
* GABRG3 (112855309): gamma-aminobutyric acid receptor subunit gamma-3 isoform X1 [K05186]
* GABRG1 (112858174): gamma-aminobutyric acid receptor subunit gamma-1 [K05186]
* GABRG2 (112860212): gamma-aminobutyric acid receptor subunit gamma-2 isoform X1 [K05186]
* GABRP (112861281): gamma-aminobutyric acid receptor subunit pi isoform X1 [K05189]
* GABRR3 (112850113): gamma-aminobutyric acid receptor subunit rho-3 [K05190]
* GABRR2 (112862054): gamma-aminobutyric acid receptor subunit rho-2 [K05190]
* GABRR1 (112862086): gamma-aminobutyric acid receptor subunit rho-1 isoform X1 [K05190]
* GABRQ (112871113): gamma-aminobutyric acid receptor subunit theta [K05192]
* GLRA1 (112860357): glycine receptor subunit alpha-1 isoform X1 [K05193]
* GLRA3 (112858123): glycine receptor subunit alpha-3 isoform X1 [K05195]
* GLRB (112858136): glycine receptor subunit beta [K05196]
* GRIA1 (112861192): glutamate receptor 1 isoform X1 [K05197]
* GRIA2 (112858348): glutamate receptor 2 isoform X1 [K05198]
* GRIA3 (112871052): glutamate receptor 3 isoform X1 [K05199]
* GRIA4 (112865949): glutamate receptor 4 [K05200]
* GRIK1 (112849782): glutamate receptor ionotropic, kainate 1 [K05201]
* GRIK2 (112862066): glutamate receptor ionotropic, kainate 2 isoform X1 [K05202]
* GRIK3 (112863118): glutamate receptor ionotropic, kainate 3 [K05203]
* GRIK4 (112866075): glutamate receptor ionotropic, kainate 4 [K05204]
* GRIK5 (112851333): glutamate receptor ionotropic, kainate 5 [K05205]
* GRIN2A (112853155): glutamate receptor ionotropic, NMDA 2A [K05209]
* GRIN2B (112867262): glutamate receptor ionotropic, NMDA 2B [K05210]
* GRIN3A (112861457): glutamate receptor ionotropic, NMDA 3A [K05213]
* P2RX1 (112853655): P2X purinoceptor 1 isoform X1 [K05215]
* P2RX3 (112865111): P2X purinoceptor 3 [K05217]
* P2RX4 (112870126): P2X purinoceptor 4 [K05218]
* P2RX5 (112852702): P2X purinoceptor 5 [K05219]
* P2RX6 (112870214): P2X purinoceptor 6 [K05221]
* AGRP (112857214): agouti-related protein [K05231]
* TAC1 (112866940): protachykinin-1 [K05239]
* TAC3 (112863892): tachykinin-3 [K05240]
* SLC1A1 (112868547): excitatory amino acid transporter 3 [K05612]
* SLC1A2 (112866144): excitatory amino acid transporter 2 [K05613]
* SLC1A3 (112860223): excitatory amino acid transporter 1 [K05614]
* SLC1A6 (112852535): excitatory amino acid transporter 4 [K05617]
* SLC1A7 (112870175): excitatory amino acid transporter 5 isoform X1 [K05618]
* DRD5 (112858622): D(1B) dopamine receptor [K05840]
* PLCB3 (112851908): LOW QUALITY PROTEIN: 1-phosphatidylinositol 4,5-bisphosphate phosphodiesterase beta-3 [K05858; EC 3.1.4.11]
* PLCB2 (112855622): 1-phosphatidylinositol 4,5-bisphosphate phosphodiesterase beta-2 [K05858; EC 3.1.4.11]
* PLCB4 (112869362): 1-phosphatidylinositol 4,5-bisphosphate phosphodiesterase beta-4 [K05858; EC 3.1.4.11]
* PLCB1 (112869587): 1-phosphatidylinositol 4,5-bisphosphate phosphodiesterase beta-1 [K05858; EC 3.1.4.11]
* GNB3 (112867306): guanine nucleotide-binding protein G(I)/G(S)/G(T) subunit beta-3 [K07825]
* GNG2 (112856354): guanine nucleotide-binding protein G(I)/G(S)/G(O) subunit gamma-2 [K07826]
* ADCY1 (112859788): adenylate cyclase type 1 [K08041; EC 4.6.1.1]
* ADCY2 (112860207): adenylate cyclase type 2 [K08042; EC 4.6.1.1]
* ADCY3 (112864041): adenylate cyclase type 3 isoform X1 [K08043; EC 4.6.1.1]
* ADCY4 (112855238): adenylate cyclase type 4 [K08044; EC 4.6.1.1]
* ADCY5 (112849881): adenylate cyclase type 5 [K08045; EC 4.6.1.1]
* ADCY6 (112867731): adenylate cyclase type 6 [K08046; EC 4.6.1.1]
* ADCY7 (112857348): adenylate cyclase type 7 [K08047; EC 4.6.1.1]
* ADCY8 (112859389): adenylate cyclase type 8 [K08048; EC 4.6.1.1]
* ADCY9 (112853291): adenylate cyclase type 9 [K08049; EC 4.6.1.1]
* SLC18A2 (112854777): MFS transporter, DHA1 family, solute carrier family 18 (vesicular amine transporter), member A1/2 [K08155]
* SLC18A1 (112869972): MFS transporter, DHA1 family, solute carrier family 18 (vesicular amine transporter), member A1/2 [K08155]
* P2RY11 (112852256): LOW QUALITY PROTEIN: P2Y purinoceptor 11 [K08387]
* P2RY13 (112849535): P2Y purinoceptor 13 isoform X1 [K08388]
* SLC17A8 (112863539): vesicular glutamate transporter 3 isoform X1 [K12302]
* SLC17A6 (112865064): vesicular glutamate transporter 2 [K12302]
* SLC17A9 (112869046): MFS transporter, ACS family, solute carrier family 17 (sodium-dependent inorganic phosphate cotransporter), member 9 [K12303]
* SLC5A7 (112869234): solute carrier family 5 (high affinity choline transporter), member 7 [K14387]
* SLC18A3 (112854797): MFS transporter, DHA1 family, solute carrier family 18 (vesicular acetylcholine transporter), member A3 [K14636]
* SLC32A1 (112869336): vesicular inhibitory amino acid transporter [K15015]
* PDYN (112869379): proenkephalin-B [K15840]
* PENK (112859359): proenkephalin-A [K18832]
* PRKCB (112853117): protein kinase C beta type [K19662; EC 2.7.11.13]
* PRKCG (112850908): protein kinase C gamma type [K19663; EC 2.7.11.13]
* PNOC (112858964): prepronociceptin [K25696]
* OGFRL1 (112862742): opioid growth factor receptor [K27951]
